# Lipid metabolism > fatty acid biosynthesis > plastidial fatty acid synthase (ptFAS) system

Organism: Erigeron canadensis
Source: MapMan bin assignment (PLAZA 5.0)

Lipid metabolism > fatty acid biosynthesis > plastidial fatty acid synthase (ptFAS) system > acyl carrier protein (ptACP) (4):
- ECA232G3969
- ECA233G5093
- ECA238G4209
- ECA232G0685

Lipid metabolism > fatty acid biosynthesis > plastidial fatty acid synthase (ptFAS) system > ketoacyl-ACP synthase (ptKAS) activities (11):
ECA232G2125, ECA233G4900, ECA246G1886, ECA248G3167, ECA236G3232, ECA240G2788, ECA240G1808, ECA248G1197, ECA234G1979, ECA248G3642, ECA234G2576

Lipid metabolism > fatty acid biosynthesis > plastidial fatty acid synthase (ptFAS) system > hydroxyacyl-ACP dehydratase (ptHD) (2):
- ECA234G2237
- ECA240G2254

Lipid metabolism > fatty acid biosynthesis > plastidial fatty acid synthase (ptFAS) system > ketoacyl-ACP reductase (KAR) (2):
- ECA246G1715
- ECA246G2022

Lipid metabolism > fatty acid biosynthesis > plastidial fatty acid synthase (ptFAS) system > enoyl-ACP reductase (ER) (4):
- ECA233G3998
- ECA234G1987
- ECA234G3450
- ECA236G4945

Lipid metabolism > fatty acid biosynthesis > plastidial fatty acid synthase (ptFAS) system > elongation of exogenous fatty acid chains (3):
- ECA248G0353
- ECA248G0929
- ECA248G2180

Lipid metabolism > fatty acid biosynthesis > plastidial fatty acid synthase (ptFAS) system > termination of fatty acid chains (8):
ECA240G1141, ECA246G0587, ECA234G1911, ECA247G2460, ECA236G2704, ECA236G4093, ECA248G2343, ECA234G0259

Identifier: 5.1.4
Parent bin: Lipid metabolism > fatty acid biosynthesis
Child terms with annotated genes: Lipid metabolism > fatty acid biosynthesis > plastidial fatty acid synthase (ptFAS) system > acyl carrier protein (ptACP) (4); Lipid metabolism > fatty acid biosynthesis > plastidial fatty acid synthase (ptFAS) system > ketoacyl-ACP synthase (ptKAS) activities (11); Lipid metabolism > fatty acid biosynthesis > plastidial fatty acid synthase (ptFAS) system > hydroxyacyl-ACP dehydratase (ptHD) (2); Lipid metabolism > fatty acid biosynthesis > plastidial fatty acid synthase (ptFAS) system > ketoacyl-ACP reductase (KAR) (2); Lipid metabolism > fatty acid biosynthesis > plastidial fatty acid synthase (ptFAS) system > enoyl-ACP reductase (ER) (4); Lipid metabolism > fatty acid biosynthesis > plastidial fatty acid synthase (ptFAS) system > elongation of exogenous fatty acid chains (3); Lipid metabolism > fatty acid biosynthesis > plastidial fatty acid synthase (ptFAS) system > termination of fatty acid chains (8)
